A pathway in Equus caballus.

Steps of the pathway:
- (SLC22A2, SLC31A1) -> KE1968: Increase, mitochondrial dysfunction
- (SLC22A2, SLC31A1) -> KE1815: Activation of ER stress
- (SLC22A2, SLC31A1) -> KE1848: Toll Like Receptor (TLR) dysregulation
- (SLC22A2, SLC31A1) -> KE1194: Increase, DNA damage
- (SLC22A2, SLC31A1) -> KE1262: Apoptosis
- KE1968: Increase, mitochondrial dysfunction is linked to [Electron transport chain: OXPHOS system in mitochondria]
- KE1968: Increase, mitochondrial dysfunction -> KE1262: Apoptosis
- KE1968: Increase, mitochondrial dysfunction <-> KE1115: Increased, Reactive oygen species
- KE1262: Apoptosis is linked to [Apoptosis modulation and signaling]
- KE1262: Apoptosis -> KE55: Cell injury/death
- KE55: Cell injury/death is linked to [Apoptosis modulation and signaling]
- KE55: Cell injury/death is linked to [RIPK1-mediated regulated necrosis]
- KE55: Cell injury/death is linked to [Autophagy]
- KE55: Cell injury/death is linked to [Ferroptosis]
- KE55: Cell injury/death -> KE814: Occurence, kidney toxicity
- KE1115: Increased, Reactive oygen species -> KE1496: Increased, secretion of proinflammatory mediators
- KE1115: Increased, Reactive oygen species is linked to [Oxidative damage response]
- KE1115: Increased, Reactive oygen species is linked to [Oxidative stress response]
- KE1496: Increased, secretion of proinflammatory mediators is linked to [Overview of proinflammatory and profibrotic mediators]
- KE1496: Increased, secretion of proinflammatory mediators -> KE1633: Increase in inflammation
- KE1633: Increase in inflammation is linked to [Cytokines and inflammatory response]
- KE1633: Increase in inflammation is linked to [Inflammatory response pathway]
- KE1633: Increase in inflammation -> KE55: Cell injury/death
- KE1815: Activation of ER stress is linked to [Unfolded protein response]
- [Unfolded protein response] -> KE1262: Apoptosis
- KE1848: Toll Like Receptor (TLR) dysregulation is linked to [Toll-like receptor signaling pathway]
- KE1848: Toll Like Receptor (TLR) dysregulation is linked to [TLR4 signaling and tolerance]
- KE1848: Toll Like Receptor (TLR) dysregulation -> KE1496: Increased, secretion of proinflammatory mediators
- KE1194: Increase, DNA damage is linked to [DNA repair pathways, full network]
- KE1194: Increase, DNA damage is linked to [DNA damage response]
- KE1194: Increase, DNA damage -> KE1923: Altered gene expression, P53 dependent apoptosis pathway
- KE1923: Altered gene expression, P53 dependent apoptosis pathway is linked to [p53 transcriptional gene network]
- KE1923: Altered gene expression, P53 dependent apoptosis pathway -> KE1115: Increased, Reactive oygen species

Gene products (2): SLC22A2, SLC31A1

Pathway name: Nephrotoxcicity adverse outcome pathway
Equus caballus pathway, WikiPathways WP5229
This pathway was inferred from Homo sapiens pathway WP5229.gpml (WP5229_r134519) with a 100.0% conversion rate.
Classified as: disease pathway; kidney tubule cell; chronic kidney disease; acute kidney tubular necrosis

Adverse outcome pathway showing the events of nephrotoxicity leading to tubular cell injury and death.

Linked pathways: Inflammatory response pathway; DNA damage response; p53 transcriptional gene network; Cytokines and inflammatory response; Ferroptosis; Autophagy; RIPK1-mediated regulated necrosis; Apoptosis modulation and signaling; TLR4 signaling and tolerance; Oxidative stress response; Overview of proinflammatory and profibrotic mediators; DNA repair pathways, full network; Electron transport chain: OXPHOS system in mitochondria; Toll-like receptor signaling pathway; Unfolded protein response; Oxidative damage response
References:
- Perazella MA et al. (2022) Drug-Induced Acute Kidney Injury. Clin J Am Soc Nephrol. PMID 35273009
- Manohar S et al. (2018) Cisplatin nephrotoxicity: a review of the literature. J Nephrol. PMID 28382507